One subsystem of AGORA2 Roseburia inulinivorans ERR1022293, a genome-scale metabolic model of Roseburia inulinivorans ERR1022293, version 2.01: 14 reactions and 15 genes.

1. 5-deoxyadenosine nuclosidase
   5-Deoxyadenosine + Water -> 5-deoxyribose + Adenine  (cytosol)

2. acetylornithine transaminase, EC 2.6.1.11
   N(2)-acetyl-L-ornithine + 2-Oxoglutarate <-> 2-acetamido-5-oxopentanoate + L-glutamate  (cytosol)
   Genes: ERR1022293.contigs.RAST.CDS.1176

3. glutamate 5-kinase, EC 2.7.2.11
   ATP + L-glutamate -> ADP + L-Glutamate 5-phosphate  (cytosol)
   Genes: ERR1022293.contigs.RAST.CDS.1650

4. Glutamate-5-semialdehyde dehydrogenase, reversible, EC 1.2.1.41
   L-Glutamate 5-phosphate + proton + Nicotinamide adenine dinucleotide phosphate - reduced <-> L-Glutamate 5-semialdehyde + Nicotinamide adenine dinucleotide phosphate + hydrogenphosphate  (cytosol)
   Genes: ERR1022293.contigs.RAST.CDS.1647

5. ornithine transacetylase, EC 2.3.1.35
   N(2)-acetyl-L-ornithine + L-glutamate <-> N-acetyl-L-glutamate(2-) + Ornithine  (cytosol)
   Genes: ERR1022293.contigs.RAST.CDS.1174

6. acetylglutamate kinase, EC 2.7.2.8
   N-acetyl-L-glutamate(2-) + ATP -> N-acetyl-L-gamma-glutamyl phosphate(3-) + ADP  (cytosol)
   Genes: ERR1022293.contigs.RAST.CDS.1175

7. arginine decarboxylase, EC 4.1.1.19
   L-arginine + proton -> agmatinium(2+) + Carbon dioxide  (cytosol)
   Genes: ERR1022293.contigs.RAST.CDS.1202 or ERR1022293.contigs.RAST.CDS.701

8. Agmantine deiminase, EC 3.5.3.12
   agmatinium(2+) + Water -> N-Carbamoylputrescine + Ammonium  (cytosol)
   Genes: ERR1022293.contigs.RAST.CDS.1206

9. Carbamate kinase, EC 2.7.2.2
   ATP + Carbon dioxide + Ammonium <-> ADP + Carbamoyl phosphate + 2 proton  (cytosol)
   Genes: ERR1022293.contigs.RAST.CDS.630

10. L-Erythro-4-Hydroxyglutamate:2-Oxoglutarate Aminotransferase, EC 2.6.1.1
   2-Oxoglutarate + erythro-4-hydroxy-L-glutamate(1-) -> 4-hydroxy-2-oxoglutarate(2-) + L-glutamate  (cytosol)
   Genes: ERR1022293.contigs.RAST.CDS.481 or ERR1022293.contigs.RAST.CDS.2412

11. 2-dehydro-3-deoxy-phosphogluconate aldolase, EC 4.1.2.14
   4-hydroxy-2-oxoglutarate(2-) <-> glyoxylate + Pyruvate  (cytosol)
   Genes: ERR1022293.contigs.RAST.CDS.3344 and ERR1022293.contigs.RAST.CDS.3344

12. methylthioadenosine nucleosidase, EC 3.2.2.16
   5-Methylthioadenosine + Water -> 5-Methylthio-D-ribose + Adenine  (cytosol)
   Genes: (ERR1022293.contigs.RAST.CDS.2376 or ERR1022293.contigs.RAST.CDS.1562) and (ERR1022293.contigs.RAST.CDS.2376 or ERR1022293.contigs.RAST.CDS.1562)

13. L-ProlineNADP+ 5-oxidoreductase, EC 1.5.1.2
   Nicotinamide adenine dinucleotide phosphate + L-proline <-> 1-Pyrroline-5-carboxylate + 2 proton + Nicotinamide adenine dinucleotide phosphate - reduced  (cytosol)
   Genes: ERR1022293.contigs.RAST.CDS.1095

14. L-ProlineNAD+ 5-Oxidoreductase, EC 1.5.1.2, 1.5.99.8
   Nicotinamide adenine dinucleotide + L-proline -> 1-Pyrroline-5-carboxylate + 2 proton + Nicotinamide adenine dinucleotide - reduced  (cytosol)
   Genes: ERR1022293.contigs.RAST.CDS.1095

Subsystem: Arginine and proline metabolism